Path2Models BMID000000140520: Ascorbate and aldarate metabolism
Organism: Medicago truncatula
14 reactions and 20 genes.
The model assigns no subsystems; reactions are grouped by the KEGG pathway of their KEGG reaction, so a group may be only a fragment of its pathway. Arrows are two-way because the pipeline did not curate directions.

- H2O + NADP(+) + 2,5-dioxopentanoate <-> 2 H(+) + 2-oxoglutarate + NADPH in the intracellular. 2,5-dioxopentanoate:NADP+ 5-oxidoreductase (EC 1.2.1.-, 1.2.1.26, 1.2.1.3), encoded by MTR_2g097950 or MTR_3g088150 or MTR_4g107040 or MTR_8g076480 or MTR_8g094600.
- GDP-alpha-D-mannose <-> GDP-beta-L-galactose in the intracellular. GDP-mannose 3,5-epimerase (EC 5.1.3.18), encoded by MTR_7g115080.
- H(+) + GDP-beta-L-galactose + phosphate <-> H(+) + GDP(2-) + L-galactose 1-phosphate(2-) in the intracellular. R07678 (EC 2.7.7.69), encoded by MTR_5g093390.
- H2O + L-galactose 1-phosphate(2-) <-> L-galactopyranose + phosphate in the intracellular. R07674 (EC 3.1.3.-), encoded by MTR_2g026060.
- H(+) + NADH(2-) + L-galactono-1,4-lactone <-> L-galactopyranose + NAD(+) in the intracellular. L-galactose:NAD+ 1-oxidoreductase (EC 1.1.1.122, 1.1.1.316), encoded by MTR_4g092750.
- H2O + UDP-D-glucose(2-) + 2 NAD(+) <-> 3 H(+) + 2 NADH(2-) + UDP-alpha-D-glucuronate(3-) in the intracellular. UDP-glucose:NAD+ 6-oxidoreductase (EC 1.1.1.22), encoded by MTR_5g043970 or MTR_7g012950.
- 3 H(+) + NADH(2-) + D-glucarate <-> D-glucurono-6,3-lactone + 2 H2O + NAD(+) in the intracellular. D-Glucuronolactone:NAD+ oxidoreductase (EC 1.2.1.3), encoded by MTR_2g042330 or MTR_2g097950 or MTR_3g088150 or MTR_4g107040 or MTR_8g076480 or MTR_8g094600.
- GDP-beta-L-galactose <-> GDP-L-gulose in the intracellular. R07673 (EC 5.1.3.-), encoded by MTR_7g115080.
- GDP-alpha-D-mannose <-> GDP-L-gulose in the intracellular. R07672 (EC 5.1.3.-, 5.1.3.18), encoded by MTR_7g115080.
- H(+) + H2O + D-glucopyranuronate <-> myo-inositol + dioxygen in the intracellular. myo-Inositol:oxygen oxidoreductase (EC 1.13.99.1), encoded by MTR_8g102150.
- H(+) + ascorbate + hydrogen peroxide <-> L-galactono-1,4-lactone + dioxygen in the intracellular. L-Galactono-1,4-lactone:oxygen 3-oxidoreductase (EC 1.3.3.12), encoded by MTR_1g050360 or MTR_4g080510.
- 2 H(+) + ascorbate + 2 ferrocytochrome c <-> L-galactono-1,4-lactone + 2 ferricytochrome c in the intracellular. L-Galactono-1,4-lactone:ferricytochrome-c oxidoreductase (EC 1.3.2.3), encoded by MTR_1g050360 or MTR_4g080510.
- 2 H(+) + L-dehydroascorbate + 2 ferrocytochrome c <-> ascorbate + 2 ferricytochrome c in the intracellular. R07679 (EC 1.3.2.3), encoded by MTR_1g050360 or MTR_4g080510.
- 2 H2O + L-dehydroascorbate <-> ascorbate + hydrogen peroxide in the intracellular. L-ascorbate:hydrogen-peroxide oxidoreductase (EC 1.11.1.11, 1.11.1.7), encoded by MTR_3g088160 or MTR_3g107060 or MTR_4g061140 or MTR_4g073410 or MTR_5g064610.